Organism: Salmonella enterica subsp. arizonae serovar 62:z4,z23:-. Proteins placed by automatic annotation (unreviewed entries).

Sub-pathway: D-fructose 6-phosphate from N-acetylneuraminate
Step 3 of 5: N-acylglucosamine-6-phosphate 2-epimerase (EC 5.1.3.9). Genes: SARI_01871 (A9MH35)
  an N-acyl-D-glucosamine 6-phosphate = an N-acyl-D-mannosamine 6-phosphate [RHEA:23932]

Pathway: N-acetylneuraminate degradation (amino-sugar metabolism) in Salmonella enterica subsp. arizonae serovar 62:z4,z23:-.
